Tight junction - Felis catus (domestic cat)
KEGG pathway fca04530
Organism: Felis catus (domestic cat) (Eukaryotes > Animals > Mammals > Carnivora)
Derived from the reference map by orthology, which does not show that the pathway is active here.
Class: Cellular Processes > Cellular community - eukaryotes

Tight junctions (TJs) are essential for establishing a selectively permeable barrier to diffusion through the paracellular space between neighboring cells. TJs are composed of at least three types of transmembrane protein -occludin, claudin and junctional adhesion molecules (JAMs)- and a cytoplasmic 'plaque' consisting of many different proteins that form large complexes. These are proposed to be involved in junction assembly, barrier regulation, cell polarity, gene transcription, and other pathways.

## Interactions and regulation (reference wiring, genes placed by orthology)
* CRB3 binds PARD6B/PARD6A/PARD6G and PALS1.
* PARD6B/PARD6A/PARD6G binds PALS1 and PRKCI/PRKCZ.
* PRKCI/PRKCZ binds AMOT/AMOTL1/AMOTL2.
* PRKCI/PRKCZ activates PARD3 and LLGL1/LLGL2 by phosphorylation.
* AMOT/AMOTL1/AMOTL2 inhibits ARHGAP17.
* ARHGAP17 inhibits CDC42/101082454 [CDC42] and RAC1.
* PARD3 inhibits TIAM1.
* TIAM1 activates RAC1.
* LLGL1/LLGL2 binds DLG1 and SCRIB.
* PALS1 binds PATJ and MPDZ.
* PATJ binds AMOT/AMOTL1/AMOTL2.
* MPDZ binds AMOT/AMOTL1/AMOTL2.
* CDC42/101082454 [CDC42] activates PARD6B/PARD6A/PARD6G.
* PPP2CB group (PPP2CB, PPP2CA, PPP2R1B, PPP2R1A, PPP2R2B, PPP2R2D, PPP2R2C, PPP2R2A) inhibits PRKCI/PRKCZ by dephosphorylation.
* NF2 inhibits AMOT/AMOTL1/AMOTL2.
* CLDN2 group (CLDN2, CLDN5, CLDN12, CLDN15, CLDN14, CLDN17, CLDN20, CLDN11, CLDN34, CLDN24, CLDN4, CLDN18, CLDN19, CLDN16, CLDN1, CLDN7, CLDN10, CLDN8, CLDN25, CLDN6, CLDN3, CLDN23, 101095096 [CLDN]) binds CLDN2 group.
* CLDN2 group binds TJP3, PARD3 and TJP1.
* TJP3 binds PATJ.
* TJP1 binds TJAP1.
* TJAP1 binds the complex of DLG3 + DLG2.
* TJP1 binds CGN and CGNL1.
* CGN activates GATA4.
* CGN inhibits ARHGEF2.
* ARHGEF2 activates RHOA.
* RHOA activates GATA4.
* GATA4 induces expression of CLDN2 group.
* CGNL1 inhibits ARHGEF2.
* OCLN binds OCLN.
* OCLN binds PARD3 and TJP1.
* F11R/JAM2/JAM3 binds F11R/JAM2/JAM3.
* F11R/JAM2/JAM3 binds PARD3 and TJP1.
* POPDC1 binds POPDC1.
* POPDC1 binds TJP1.
* NEDD4/NEDD4L ubiquitinates DLG3.
* MARVELD3 binds MARVELD3.
* MARVELD3 inhibits MAP3K1.
* MAP3K1 activates MAPK9/MAPK8/MAPK10 by phosphorylation.
* MAPK9/MAPK8/MAPK10 activates JUN by phosphorylation.
* JUN induces expression of CD1D group (CD1D, 101080762 [CD1], 101081274 [CD1], 101098516 [CD1], 101098769 [CD1], 101099272 [CD1], 105259666 [CD1], 105260178 [CD1]).
* TJP1 inhibits YBX3 group (YBX3, 105260211 [CSDA], 105260214 [CSDA], 105260243 [CSDA], 111559184 [CSDA], 111559185 [CSDA], 123383365 [CSDA]).
* CFTR binds TJP1 and NHERF1.
* NHERF1 binds EZR/RDX/MSN.
* EZR/RDX/MSN binds ACTG1/ACTB.
* HSPA4 inhibits TJP1.
* The complex of CDK4 + SYMPK + YBX3 group binds CDK4.
* The complex of CDK4 + SYMPK + YBX3 group activates CCND1.
* The complex of CDK4 + SYMPK + YBX3 group induces expression of PCNA.
* The complex of CDK4 + SYMPK + YBX3 group represses expression of ERBB2 and RUNX1.
* Calcium cation activates MAP3K5.
* MAP3K5 activates MAP2K7.
* MAP2K7 activates MAPK9/MAPK8/MAPK10.
* MAPK9/MAPK8/MAPK10 activates SRC.
* SRC activates TJP1 and OCLN by phosphorylation.
* PRKCE activates EZR/RDX/MSN by phosphorylation.
* TJP1 binds HCLS1/CTTN and VASP.
* CGN binds ARHGEF18.
* ARHGEF18 activates RHOA.
* ARHGEF18 binds PATJ.
* RHOA activates ROCK1/ROCK2.
* ROCK1/ROCK2 activates MYL2.
* HCLS1/CTTN binds ACTR2 group (ACTR2, ACTR3B, ACTR3, ARPC5L, ARPC5, ARPC4, ARPC3, ARPC1A, ARPC1B, ARPC2, 101088194 [ARPC3]), ACTG1/ACTB and WHAMM/WAS.
* PPP2CB group inhibits OCLN by dephosphorylation.
* The complex of ACTR2 group + ACTG1/ACTB + WHAMM/WAS binds ACTR2 group.
* PARD3 activates PATJ.
* RAB13 inhibits PRKACA/PRKACB.
* PRKACA/PRKACB activates VASP by phosphorylation.
* IGSF5 binds IGSF5.
* IGSF5 binds MAGI1.
* MAGI1 binds SYNPO and ACTN4/ACTN1.
* ACTN4/ACTN1 binds MICALL2.
* MICALL2 binds RAB8A/RAB8B and RAB13.
* PRKCI/PRKCZ inhibits EPB41L4B by phosphorylation.
* PRKCI/PRKCZ binds PARD6B/PARD6A/PARD6G.
* PRKCI/PRKCZ activates STK11 by phosphorylation.
* EPB41L4B activates ARHGEF18.
* STK11 activates PRKAA1 group (PRKAA1, PRKAA2, PRKAB2, PRKAB1, PRKAG3, PRKAG1, PRKAG2) by phosphorylation.
* STK11 activates ARHGEF18.
* PRKAA1 group indirectly activates MYL2 by phosphorylation.
* MYL2 activates MYH10 group (MYH10, MYH9, MYH11, MYH14, MYL6B, MYL6, MYL9, 101085247 [MYL12], 101085837 [MYL12]).
* ACTG1/ACTB binds SYNPO and ACTN4/ACTN1.
* MARVELD2 binds MARVELD2.
* MARVELD2 binds TJP1 and TUBAL3 group (TUBAL3, TUBA4A, TUBA1A, TUBA8, TUBA5, 101081992 [TUBA], 101090556 [TUBA], 101096402 [TUBA]).
* TUBAL3 group activates CDC42/101082454 [CDC42].
* CDC42/101082454 [CDC42] activates WHAMM/WAS.
* WHAMM/WAS binds ACTR2 group and ACTG1/ACTB.
* ACTR2 group binds ACTG1/ACTB.
* TJP1 binds TUBAL3 group.
* F11R binds F11R.
* F11R binds AFDN.
* AFDN binds TJP1/TJP2 and RAP1A.
* RAP1A indirectly activates ITGB1.
* TJP1/TJP2 binds RAPGEF2.
* RAPGEF2 activates RAP2C/101085134 [RAP2C].
* RAP2C/101085134 [RAP2C] inhibits RHOA.
* F11R binds RAPGEF6 and TJP1/TJP2.
* RAPGEF6 activates RAP1A.

## Genes
* CCND1 (100037407): G1/S-specific cyclin-D1 [K04503]
* ACTG1 (100144392): actin, cytoplasmic 2 [K05692]
* CLDN2 (101080691): claudin-2 [K06087]
* PCNA (101080704): proliferating cell nuclear antigen [K04802]
* 101080762: T-cell surface glycoprotein CD1c isoform X1 [K06448]
* MSN (101080871): moesin [K05763]
* TUBAL3 (101080975): tubulin alpha chain-like 3 [K07374]
* CLDN5 (101081005): claudin-5 [K06087]
* ARHGEF18 (101081026): rho guanine nucleotide exchange factor 18 isoform X2 [K21066]
* PARD6B (101081032): partitioning defective 6 homolog beta [K06093]
* PPP2R1B (101081075): serine/threonine-protein phosphatase 2A 65 kDa regulatory subunit A beta isoform isoform X1 [K03456]
* CLDN12 (101081208): claudin-12 [K06087]
* 101081274: T-cell surface glycoprotein CD1a-like [K06448]
* AFDN (101081386): afadin isoform X1 [K05702]
* TJP2 (101081681): tight junction protein ZO-2 isoform X3 [K06098]
* CLDN15 (101081691): claudin-15 [K06087]
* 101081992: tubulin alpha-1C chain [K07374]
* ARPC5L (101082020): actin-related protein 2/3 complex subunit 5-like protein [K05754]
* CLDN14 (101082083): claudin-14 isoform X2 [K06087]
* TJP1 (101082238): tight junction protein ZO-1 isoform X6 [K05701]
* 101082454: cell division control protein 42 homolog [K04393]
* MYH10 (101082861): myosin-10 isoform X1 [K10352]
* MAP3K5 (101082912): mitogen-activated protein kinase kinase kinase 5 isoform X1 [K04426; EC 2.7.11.25]
* SYNPO (101083144): synaptopodin isoform X1 [K21112]
* CGNL1 (101083594): cingulin-like protein 1 isoform X1 [K21110]
* PPP2R1A (101083726): serine/threonine-protein phosphatase 2A 65 kDa regulatory subunit A alpha isoform [K03456]
* RHOA (101084011): transforming protein RhoA [K04513]
* CLDN17 (101084048): claudin-17 [K06087]
* DLG1 (101084051): disks large homolog 1 isoform X4 [K12076]
* PPP2R2B (101084083): serine/threonine-protein phosphatase 2A 55 kDa regulatory subunit B beta isoform isoform X1 [K04354]
* ARPC1A (101084410): actin-related protein 2/3 complex subunit 1A [K05757]
* HCLS1 (101084469): hematopoietic lineage cell-specific protein [K06106]
* ARPC1B (101084672): actin-related protein 2/3 complex subunit 1B [K05757]
* ARPC4 (101084688): actin-related protein 2/3 complex subunit 4 [K05755]
* MAPK9 (101084765): mitogen-activated protein kinase 9 isoform X1 [K04440; EC 2.7.11.24]
* RUNX1 (101084898): runt-related transcription factor 1 isoform X1 [K08367]
* RAPGEF2 (101084954): rap guanine nucleotide exchange factor 2 isoform X1 [K08018]
* STK11 (101085024): serine/threonine-protein kinase STK11 isoform X2 [K07298; EC 2.7.11.1]
* 101085134: ras-related protein Rap-2c-like [K07839]
* MARVELD3 (101085167): MARVEL domain-containing protein 3 isoform X2 [K21099]
* NEDD4 (101085214): E3 ubiquitin-protein ligase NEDD4 isoform X2 [K10591; EC 2.3.2.26]
* 101085247: myosin regulatory light chain 12B [K12757]
* CLDN20 (101085547): claudin-20 [K06087]
* RAP2C (101085611): ras-related protein Rap-2c isoform X2 [K07839]
* AMOTL1 (101085658): angiomotin-like protein 1 isoform X2 [K06104]
* 101085837: myosin regulatory light polypeptide 9 isoform X2 [K12757]
* ARPC2 (101085911): actin-related protein 2/3 complex subunit 2 [K05758]
* PPP2R2D (101086093): serine/threonine-protein phosphatase 2A 55 kDa regulatory subunit B delta isoform [K04354]
* GATA4 (101086140): transcription factor GATA-4 isoform X2 [K09183]
* AMOTL2 (101086593): angiomotin-like protein 2 isoform X1 [K06104]
* CLDN11 (101086744): claudin-11 [K06087]
* LLGL1 (101086763): lethal(2) giant larvae protein homolog 1 isoform X1 [K06094]
* MAGI1 (101086887): membrane-associated guanylate kinase, WW and PDZ domain-containing protein 1 isoform X1 [K05631]
* ACTR3B (101086891): actin-related protein 3B isoform X1 [K18584]
* PRKCI (101087000): protein kinase C iota type [K06069; EC 2.7.11.13]
* ARHGEF2 (101087196): rho guanine nucleotide exchange factor 2 isoform X2 [K12791]
* ACTR3 (101087419): actin-related protein 3 [K18584]
* TJAP1 (101087482): tight junction-associated protein 1 isoform X1 [K06105]
* CLDN34 (101087556): claudin-34 [K06087]
* ACTR2 (101087729): actin-related protein 2 isoform X2 [K17260]
* NF2 (101087787): merlin isoform X3 [K16684]
* PRKCZ (101087851): protein kinase C zeta type isoform X2 [K18952; EC 2.7.11.13]
* CLDN24 (101087918): claudin [K06087]
* 101088194: actin-related protein 2\/3 complex subunit 3-like [K05756]
* ARHGAP17 (101088205): rho GTPase-activating protein 17 isoform X1 [K20638]
* ARPC5 (101088207): actin-related protein 2/3 complex subunit 5 [K05754]
* NEDD4L (101088369): E3 ubiquitin-protein ligase NEDD4-like isoform X13 [K13305; EC 2.3.2.26]
* CACNA1D (101088394): voltage-dependent L-type calcium channel subunit alpha-1D isoform X12 [K04851]
* CTTN (101088615): src substrate cortactin isoform X1 [K06106]
* DLG3 (101088910): disks large homolog 3 isoform X5 [K21098]
* MICALL2 (101089314): MICAL-like protein 2 isoform X1 [K21068]
* OCLN (101089577): occludin [K06088]
* EPB41L4B (101089905): band 4.1-like protein 4B isoform X7 [K21111]
* MAP3K1 (101090328): mitogen-activated protein kinase kinase kinase 1 isoform X1 [K04416; EC 2.7.11.25]
* PRKACA (101090494): cAMP-dependent protein kinase catalytic subunit alpha isoform X3 [K04345; EC 2.7.11.11]
* 101090556: tubulin alpha-3 chain [K07374]
* RDX (101090715): radixin isoform X2 [K05762]
* RAB8B (101090774): ras-related protein Rab-8B isoform X3 [K07902]
* PALS1 (101090946): MAGUK p55 subfamily member 5 [K06091]
* POPDC1 (101091197): blood vessel epicardial substance isoform X1 [K21108]
* NHERF1 (101091236): Na(+)/H(+) exchange regulatory cofactor NHE-RF1 [K13365]
* MAPK8 (101091310): mitogen-activated protein kinase 8 isoform X1 [K04440; EC 2.7.11.24]
* PPP2R2C (101091784): protein phosphatase 2, regulatory subunit B, gamma isoform X2 [K04354]
* SCRIB (101092000): protein scribble homolog isoform X1 [K16175]
* PRKAG3 (101092204): 5'-AMP-activated protein kinase subunit gamma-3 isoform X1 [K07200]
* PRKAB2 (101092284): 5'-AMP-activated protein kinase subunit beta-2 isoform X2 [K07199]
* EZR (101092519): ezrin isoform X1 [K08007]
* ROCK1 (101092552): rho-associated protein kinase 1 isoform X1 [K04514; EC 2.7.11.39]
* RAB8A (101092668): ras-related protein Rab-8A [K07901]
* SYMPK (101092974): symplekin isoform X1 [K06100]
* RAPGEF6 (101093077): rap guanine nucleotide exchange factor 6 isoform X5 [K08020]
* CLDN4 (101093412): claudin-4 [K06087]
* MYH9 (101093785): myosin-9 [K10352]
* CLDN18 (101093797): claudin-18 [K06087]
* CLDN19 (101093875): claudin-19 [K06087]
* ACTN4 (101093978): alpha-actinin-4 isoform X1 [K05699]
* PRKAB1 (101094051): 5'-AMP-activated protein kinase subunit beta-1 [K07199]
* CLDN16 (101094369): LOW QUALITY PROTEIN: claudin-16 [K06087]
* ROCK2 (101094501): rho-associated protein kinase 2 isoform X1 [K17388; EC 2.7.11.39]
* TIAM1 (101094530): T-lymphoma invasion and metastasis-inducing protein 1 isoform X1 [K05731]
* CLDN1 (101094619): claudin-1 [K06087]
* PPP2CB (101094667): serine/threonine-protein phosphatase 2A catalytic subunit beta isoform [K04382; EC 3.1.3.16]
* PRKAG1 (101094684): 5'-AMP-activated protein kinase subunit gamma-1 isoform X2 [K07200]
* CDC42 (101094772): cell division control protein 42 homolog isoform X1 [K04393]
* VASP (101094805): vasodilator-stimulated phosphoprotein isoform X3 [K06274]
* RAP1A (101094942): ras-related protein Rap-1A isoform X1 [K04353]
* 101095096: claudin [K06087]
* MAP2K7 (101095157): dual specificity mitogen-activated protein kinase kinase 7 isoform X1 [K04431; EC 2.7.12.2]
* TUBA4A (101095277): tubulin alpha-4A chain isoform X2 [K07374]
* PRKACB (101095353): cAMP-dependent protein kinase catalytic subunit beta isoform X1 [K04345; EC 2.7.11.11]
* MPDZ (101095690): multiple PDZ domain protein isoform X1 [K06095]
* WAS (101095721): wiskott-Aldrich syndrome protein isoform X1 [K05747]
* PRKAA1 (101095885): 5'-AMP-activated protein kinase catalytic subunit alpha-1 isoform X3 [K07198; EC 2.7.11.31]
* MYL6B (101095991): myosin light chain 6B [K12751]
* PRKAA2 (101096000): 5'-AMP-activated protein kinase catalytic subunit alpha-2 isoform X1 [K07198; EC 2.7.11.31]
* CLDN7 (101096019): claudin-7 [K06087]
* MYL6 (101096244): myosin light polypeptide 6 isoform X1 [K12751]
* 101096402: tubulin alpha-1B chain [K07374]
* CLDN10 (101096533): claudin-10 isoform X2 [K06087]
* AMOT (101096706): LOW QUALITY PROTEIN: angiomotin [K16819]
* TUBA1A (101096902): tubulin alpha-1A chain [K07374]
* CLDN8 (101096909): claudin-8 [K06087]
* JAM3 (101097016): junctional adhesion molecule C isoform X2 [K06785]
* JUN (101097261): transcription factor AP-1 [K04448]
* CLDN25 (101097513): putative claudin-25 [K06087]
* WHAMM (101097648): WASP homolog-associated protein with actin, membranes and microtubules [K20479]
* MYH11 (101097693): myosin-11 isoform X1 [K10352]
* IGSF5 (101097753): immunoglobulin superfamily member 5 isoform X1 [K06786]
* HSPA4 (101097784): heat shock 70 kDa protein 4 isoform X1 [K09489]
* MYL9 (101097882): myosin regulatory light polypeptide 9 isoform X1 [K12755]
* CDK4 (101097903): cyclin-dependent kinase 4 isoform X2 [K02089; EC 2.7.11.22]
* DLG2 (101097912): disks large homolog 2 isoform X17 [K12075]
* ACTN1 (101097986): alpha-actinin-1 isoform X6 [K05699]
* TJP3 (101098036): tight junction protein ZO-3 isoform X1 [K06097]
* ACTB (101098507): actin, cytoplasmic 1 [K05692]
* 101098516: T-cell surface glycoprotein CD1e, membrane-associated isoform X1 [K06448]
* ARPC3 (101098659): actin-related protein 2/3 complex subunit 3 [K05756]
* PATJ (101098731): LOW QUALITY PROTEIN: inaD-like protein [K06092]
* 101098769: T-cell surface glycoprotein CD1b [K06448]
* TUBA8 (101098780): tubulin alpha-8 chain isoform X1 [K07374]
* TUBA5 (101099268): tubulin alpha-8 chain isoform X1 [K07374]
* PPP2CA (101099271): serine/threonine-protein phosphatase 2A catalytic subunit alpha isoform [K04382; EC 3.1.3.16]
* 101099272: T-cell surface glycoprotein CD1a-like [K06448]
* PPP2R2A (101099546): serine/threonine-protein phosphatase 2A 55 kDa regulatory subunit B alpha isoform isoform X1 [K04354]
* MYH14 (101099674): LOW QUALITY PROTEIN: myosin-14 [K10352]
* RAB13 (101099931): ras-related protein Rab-13 isoform X1 [K06109]
* PRKAG2 (101100119): 5'-AMP-activated protein kinase subunit gamma-2 isoform X1 [K07200]
* PARD3 (101100223): partitioning defective 3 homolog isoform X1 [K04237]
* SRC (101100378): proto-oncogene tyrosine-protein kinase Src isoform X3 [K05704; EC 2.7.10.2]
* CLDN6 (101100433): claudin-6 isoform X3 [K06087]
* LLGL2 (101100607): lethal(2) giant larvae protein homolog 2 isoform X1 [K06094]
* CD1D (101100784): antigen-presenting glycoprotein CD1d [K06448]
* JAM2 (101100907): junctional adhesion molecule B isoform X1 [K06735]
* PRKCE (101100958): protein kinase C epsilon type isoform X1 [K18050; EC 2.7.11.13]
* CGN (101100990): cingulin isoform X1 [K06102]
* MYL2 (101101169): myosin regulatory light chain 2, ventricular/cardiac muscle isoform [K10351]
* RAC1 (101101277): ras-related C3 botulinum toxin substrate 1 isoform X1 [K04392]
* YBX3 (101101392): Y-box-binding protein 3 isoform X1 [K06099]
* MAPK10 (101101463): mitogen-activated protein kinase 10 isoform X1 [K04440; EC 2.7.11.24]
* PARD6A (101101605): partitioning defective 6 homolog alpha isoform X1 [K06093]
* MARVELD2 (102899726): MARVEL domain-containing protein 2 [K17291]
* 105259666: T-cell surface glycoprotein CD1a-like isoform X1 [K06448]
* 105260178: T-cell surface glycoprotein CD1a-like isoform X2 [K06448]
* 105260211: Y-box-binding protein 3-like [K06099]
* 105260214: cold shock domain protein A [K06099]
* 105260243: cold shock domain protein A [K06099]
* PARD6G (105261071): partitioning defective 6 homolog gamma [K06093]
* CLDN3 (105261291): claudin-3 [K06087]
* CRB3 (109493927): protein crumbs homolog 3 [K06090]
* 111559184: cold shock domain protein A [K06099]
* 111559185: cold shock domain protein A [K06099]
* CLDN23 (111560101): claudin-23 [K06087]
* 123383365: cold shock domain protein A [K06099]
* CFTR (492308): cystic fibrosis transmembrane conductance regulator [K05031; EC 5.6.1.6]
* F11R (653015): junctional adhesion molecule A precursor [K06089]
* ITGB1 (751821): integrin beta-1 precursor [K05719]
* ERBB2 (751824): receptor tyrosine-protein kinase erbB-2 precursor [K05083; EC 2.7.10.1]

## Compounds on the reference map, across all species
Calcium cation

## Related pathways
* Adherens junction; Regulation of actin cytoskeleton

## References
* Zihni C et al. Tight junctions: from simple barriers to multifunctional molecular gates. Nat Rev Mol Cell Biol 17:564-80 (2016) doi:10.1038/nrm.2016.80
* Martin-Belmonte F and Perez-Moreno M. Epithelial cell polarity, stem cells and cancer. Nat Rev Cancer 12:23-38 (2011) doi:10.1038/nrc3169
* Weber C et al. The role of junctional adhesion molecules in vascular inflammation. Nat Rev Immunol 7:467-77 (2007) doi:10.1038/nri2096
* Miyoshi J and Takai Y. Molecular perspective on tight-junction assembly and epithelial polarity. Adv Drug Deliv Rev 57:815-55 (2005) doi:10.1016/j.addr.2005.01.008
* Mertens AE et al. Tiam1 takes PARt in cell polarity. Trends Cell Biol 16:308-16 (2006) doi:10.1016/j.tcb.2006.04.001
* Shin K et al. Tight junctions and cell polarity. Annu Rev Cell Dev Biol 22:207-35 (2006) doi:10.1146/annurev.cellbio.22.010305.104219
* Kooistra MR et al. Rap1: a key regulator in cell-cell junction formation. J Cell Sci 120:17-22 (2007) doi:10.1242/jcs.03306
* Gonzalez-Mariscal L et al. Crosstalk of tight junction components with signaling pathways. Biochim Biophys Acta 1778:729-56 (2008) doi:10.1016/j.bbamem.2007.08.018
* Assemat E et al. Polarity complex proteins. Biochim Biophys Acta 1778:614-30 (2008) doi:10.1016/j.bbamem.2007.08.029
* Iden S and Collard JG. Crosstalk between small GTPases and polarity proteins in cell polarization. Nat Rev Mol Cell Biol 9:846-59 (2008) doi:10.1038/nrm2521
* Rosse C et al. PKC and the control of localized signal dynamics. Nat Rev Mol Cell Biol 11:103-12 (2010) doi:10.1038/nrm2847
* Terry S et al. Rho signaling and tight junction functions. Physiology (Bethesda) 25:16-26 (2010) doi:10.1152/physiol.00034.2009
* Russ PK et al. Bves modulates tight junction associated signaling. PLoS One 6:e14563 (2011) doi:10.1371/journal.pone.0014563
* Citi S et al. Regulation of small GTPases at epithelial cell-cell junctions. Mol Membr Biol 28:427-44 (2011) doi:10.3109/09687688.2011.603101
* Lickert H and Van Campenhout CA. Evolution of the Discs large gene family provides new insights into the establishment of apical epithelial polarity and the etiology of mental retardation. Commun Integr Biol 5:287-90 (2012) doi:10.4161/cib.19792
* Spadaro D et al. The control of gene expression and cell proliferation by the epithelial apical junctional complex. Essays Biochem 53:83-93 (2012) doi:10.1042/bse0530083
* Moleirinho S et al. The Angiomotins--from discovery to function. FEBS Lett 588:2693-703 (2014) doi:10.1016/j.febslet.2014.02.006
* Rodriguez-Boulan E and Macara IG. Organization and execution of the epithelial polarity programme. Nat Rev Mol Cell Biol 15:225-42 (2014) doi:10.1038/nrm3775
* Gonzalez-Mariscal L et al. Tight junctions and the regulation of gene expression. Semin Cell Dev Biol 36:213-23 (2014) doi:10.1016/j.semcdb.2014.08.009
* Mack NA and Georgiou M. The interdependence of the Rho GTPases and apicobasal cell polarity. Small GTPases 5:10 (2014) doi:10.4161/21541248.2014.973768
* Citi S et al. Epithelial junctions and Rho family GTPases: the zonular signalosome. Small GTPases 5:1-15 (2014) doi:10.4161/21541248.2014.973760
* Zihni C and Terry SJ. RhoGTPase signalling at epithelial tight junctions: Bridging the GAP between polarity and cancer. Int J Biochem Cell Biol 64:120-5 (2015) doi:10.1016/j.biocel.2015.02.020
* Nakano A and Takashima S. LKB1 and AMP-activated protein kinase: regulators of cell polarity. Genes Cells 17:737-47 (2012) doi:10.1111/j.1365-2443.2012.01629.x
* Patrie KM et al. Interaction of two actin-binding proteins, synaptopodin and alpha-actinin-4, with the tight junction protein MAGI-1. J Biol Chem 277:30183-90 (2002) doi:10.1074/jbc.M203072200
* Yamamura R et al. The interaction of JRAB/MICAL-L2 with Rab8 and Rab13 coordinates the assembly of tight junctions and adherens junctions. Mol Biol Cell 19:971-83 (2008) doi:10.1091/mbc.E07-06-0551
* Monteiro AC et al. JAM-A associates with ZO-2, afadin, and PDZ-GEF1 to activate Rap2c and regulate epithelial barrier function. Mol Biol Cell 24:2849-60 (2013) doi:10.1091/mbc.E13-06-0298
